Organism: Thellungiella parvula
Source: PlantRegMap
Method: promoter motif matches that lie in conserved elements or pass the FunTFBS conservation filter

Targets with a functional binding site (FunTFBS) (137):
Tp5g04270, Tp2g20980, Tp1g09640, Tp6g22910, Tp3g03330, Tp7g15900, Tp6g25840, Tp6g17500, Tp3g01740, Tp6g02670, Tp6g29070, Tp4g21580, Tp5g24190, Tp2g08590, Tp2g22330, Tp7g35320, Tp5g22270, Tp6g38320, Tp2g18250, Tp6g28900, Tp1g17830, Tp2g11900, Tp6g28500, Tp1g07480, Tp5g32860,
Tp4g25510, Tp3g29240, Tp1g09750, Tp1g39980, Tp3g08870, Tp7g32200, Tp7g06870, Tp3g08610, Tp1g21690, Tp5g26790, Tp5g08760, Tp5g01250, Tp6g16710, Tp5g18490, Tp6g02100, Tp5g35170, Tp6g40490, Tp3g03440, Tp4g20430, Tp2g29120, Tp7g16360, Tp3g17360, Tp6g26600, Tp1g18130, Tp6g24420,
Tp4g24860, Tp6g22670, Tp3g11430, Tp2g20620, Tp1g40280, Tp3g10820, Tp1g13220, Tp4g04970, Tp4g11270, Tp4g14130, Tp7g18640, Tp2g29450, Tp5g25930, Tp3g10570, Tp3g00430, Tp1g01080, Tp6g17400, Tp5g24110, Tp7g35800, Tp2g18610, Tp6g15590, Tp1g21170, Tp2g30370, Tp6g19020, Tp1g14600,
Tp3g17420, Tp1g13250, Tp5g36020, Tp2g13570, Tp2g20630, Tp5g11590, Tp6g07430, Tp3g12110, Tp3g11900, Tp1g15770, Tp3g03340, Tp6g24200, Tp2g11840, Tp1g28510, Tp2g29500, Tp5g05020, Tp5g25060, Tp2g18970, Tp3g01810, Tp1g38610, Tp3g08000, Tp5g21000, Tp1g17820, Tp3g04100, Tp1g22380,
Tp6g22900, Tp5g01030, Tp4g22770, Tp1g27580, Tp6g41090, Tp6g36490, Tp7g16870, Tp1g41840, Tp6g07010, Tp5g10140, Tp6g34910, Tp7g36700, Tp1g09400, Tp5g04260, Tp2g09280, Tp5g19750, Tp7g11500, Tp3g11670, Tp5g35220, Tp4g20660, Tp5g22600, Tp2g16520, Tp2g22600, Tp4g23010, Tp1g02460,
Tp1g02600, Tp4g11280, Tp5g24680, Tp3g06480, Tp7g31730, Tp1g23070, Tp1g05570, Tp5g03550, Tp5g22170, Tp6g36670, Tp5g08510, Tp4g13150

Targets with a motif in a conserved element (507):
Tp1g00020, Tp1g00090, Tp1g00160, Tp1g00350, Tp1g00540, Tp1g01660, Tp1g02750, Tp1g02760, Tp1g02960, Tp1g03230, Tp1g04270, Tp1g04610, Tp1g05450, Tp1g05720, Tp1g07360, Tp1g07550, Tp1g07690, Tp1g07780, Tp1g08320, Tp1g10700, Tp1g11580, Tp1g11700, Tp1g12120, Tp1g12220, Tp1g12390,
Tp1g12580, Tp1g12890, Tp1g13360, Tp1g13380, Tp1g14280, Tp1g14290, Tp1g14870, Tp1g15490, Tp1g15990, Tp1g16450, Tp1g16660, Tp1g16900, Tp1g18610, Tp1g19030, Tp1g19130, Tp1g19140, Tp1g21370, Tp1g21380, Tp1g21790, Tp1g22180, Tp1g22830, Tp1g23420, Tp1g23640, Tp1g24540, Tp1g24670,
Tp1g25130, Tp1g25270, Tp1g26320, Tp1g26990, Tp1g27080, Tp1g27100, Tp1g27210, Tp1g27450, Tp1g27680, Tp1g27980, Tp1g28240, Tp1g28350, Tp1g28400, Tp1g28550, Tp1g28770, Tp1g29390, Tp1g32110, Tp1g33770, Tp1g33860, Tp1g34120, Tp1g34200, Tp1g35210, Tp1g35530, Tp1g36030, Tp1g37790,
Tp1g38150, Tp1g38210, Tp1g38760, Tp1g38770, Tp1g39320, Tp1g39900, Tp1g40960, Tp1g41460, Tp1g41480, Tp1g41780, Tp1g41820, Tp2g00230, Tp2g00510, Tp2g02780, Tp2g03890, Tp2g05010, Tp2g07190, Tp2g09140, Tp2g11120, Tp2g11910, Tp2g12390, Tp2g12400, Tp2g12680, Tp2g13590, Tp2g14010,
Tp2g14060, Tp2g14490, Tp2g15560, Tp2g15570, Tp2g16270, Tp2g16430, Tp2g17910, Tp2g18710, Tp2g19360, Tp2g19390, Tp2g20670, Tp2g20820, Tp2g22740, Tp2g22750, Tp2g23970, Tp2g24270, Tp2g24830, Tp2g24970, Tp2g25830, Tp2g26430, Tp2g26860, Tp2g27310, Tp2g27630, Tp2g27800, Tp2g27870,
Tp2g28050, Tp2g28510, Tp2g29150, Tp2g29430, Tp2g29780, Tp2g30140, Tp2g30400, Tp2g30430, Tp2g30600, Tp2g30670, Tp3g00180, Tp3g00560, Tp3g00700, Tp3g01140, Tp3g01270, Tp3g01340, Tp3g01460, Tp3g01660, Tp3g02070, Tp3g02600, Tp3g03220, Tp3g03290, Tp3g03710, Tp3g04710, Tp3g04880,
Tp3g05140, Tp3g05220, Tp3g05820, Tp3g05910, Tp3g06110, Tp3g06220, Tp3g06490, Tp3g06840, Tp3g07060, Tp3g07070, Tp3g07960, Tp3g08340, Tp3g08490, Tp3g08500, Tp3g08660, Tp3g08810, Tp3g08980, Tp3g09360, Tp3g09580, Tp3g09900, Tp3g09940, Tp3g10020, Tp3g10070, Tp3g10150, Tp3g10180,
Tp3g10440, Tp3g10490, Tp3g10610, Tp3g10950, Tp3g11660, Tp3g12030, Tp3g12370, Tp3g12380, Tp3g13960, Tp3g14660, Tp3g15210, Tp3g15220, Tp3g15640, Tp3g15800, Tp3g16210, Tp3g16230, Tp3g16520, Tp3g16730, Tp3g17170, Tp3g17280, Tp3g17870, Tp3g18030, Tp3g18250, Tp3g19070, Tp3g19320,
Tp3g19650, Tp3g19740, Tp3g20170, Tp3g20360, Tp3g20680, Tp3g20800, Tp3g21310, Tp3g21780, Tp3g22200, Tp3g22330, Tp3g22730, Tp3g23320, Tp3g24920, Tp3g29900, Tp3g30220, Tp3g33570, Tp3g33780, Tp4g00300, Tp4g00470, Tp4g01280, Tp4g01300, Tp4g01430, Tp4g01640, Tp4g02090, Tp4g02550,
Tp4g02830, Tp4g03070, Tp4g03100, Tp4g03420, Tp4g05210, Tp4g08660, Tp4g08770, Tp4g10000, Tp4g10330, Tp4g11420, Tp4g12500, Tp4g12640, Tp4g12760, Tp4g13390, Tp4g13620, Tp4g13700, Tp4g14830, Tp4g14930, Tp4g15890, Tp4g15940, Tp4g15950, Tp4g16220, Tp4g17070, Tp4g17140, Tp4g17340,
Tp4g17740, Tp4g18450, Tp4g19560, Tp4g20000, Tp4g20300, Tp4g20550, Tp4g21150, Tp4g21270, Tp4g21440, Tp4g21490, Tp4g21700, Tp4g22080, Tp4g22300, Tp4g22740, Tp4g23090, Tp4g23100, Tp4g23210, Tp4g23490, Tp4g23710, Tp4g23920, Tp4g24890, Tp4g25460, Tp4g25470, Tp4g26490, Tp4g26680,
Tp4g27350, Tp4g27550, Tp4g28300, Tp4g28920, Tp4g29050, Tp4g29310, Tp4g29450, Tp5g00030, Tp5g00360, Tp5g03690, Tp5g05390, Tp5g05800, Tp5g06100, Tp5g06990, Tp5g07070, Tp5g07550, Tp5g07830, Tp5g07860, Tp5g08380, Tp5g08470, Tp5g08530, Tp5g08920, Tp5g09320, Tp5g09480, Tp5g10000,
Tp5g11320, Tp5g11810, Tp5g12100, Tp5g12670, Tp5g12710, Tp5g12900, Tp5g12980, Tp5g13170, Tp5g13290, Tp5g13520, Tp5g14130, Tp5g14300, Tp5g14420, Tp5g14980, Tp5g15650, Tp5g15750, Tp5g15770, Tp5g17110, Tp5g17930, Tp5g22090, Tp5g22330, Tp5g23020, Tp5g23670, Tp5g23850, Tp5g24170,
Tp5g24810, Tp5g25040, Tp5g25260, Tp5g25460, Tp5g26280, Tp5g26480, Tp5g26500, Tp5g26660, Tp5g26850, Tp5g27150, Tp5g28020, Tp5g28490, Tp5g28750, Tp5g29010, Tp5g29140, Tp5g29260, Tp5g29890, Tp5g30940, Tp5g31170, Tp5g31760, Tp5g31910, Tp5g32240, Tp5g32640, Tp5g33060, Tp5g33720,
Tp5g33760, Tp5g34360, Tp5g35010, Tp5g35030, Tp5g35080, Tp5g35090, Tp5g35150, Tp5g35840, Tp5g35950, Tp5g35980, Tp5g36040, Tp6g00300, Tp6g00390, Tp6g01540, Tp6g01720, Tp6g01730, Tp6g01880, Tp6g03350, Tp6g03670, Tp6g03680, Tp6g04140, Tp6g05660, Tp6g08030, Tp6g09730, Tp6g12400,
Tp6g12970, Tp6g14230, Tp6g14600, Tp6g15120, Tp6g15240, Tp6g15460, Tp6g16390, Tp6g17050, Tp6g17150, Tp6g17520, Tp6g17980, Tp6g17990, Tp6g18820, Tp6g18910, Tp6g19230, Tp6g19290, Tp6g19710, Tp6g20090, Tp6g20690, Tp6g21960, Tp6g22370, Tp6g22800, Tp6g23520, Tp6g23760, Tp6g25040,
Tp6g25120, Tp6g25330, Tp6g25360, Tp6g25800, Tp6g26120, Tp6g26140, Tp6g26560, Tp6g26820, Tp6g26980, Tp6g27270, Tp6g27430, Tp6g27850, Tp6g27940, Tp6g28850, Tp6g29510, Tp6g29580, Tp6g29830, Tp6g30400, Tp6g30470, Tp6g30690, Tp6g31040, Tp6g31750, Tp6g31970, Tp6g32570, Tp6g32590,
Tp6g34400, Tp6g34540, Tp6g34860, Tp6g34990, Tp6g35640, Tp6g35720, Tp6g35760, Tp6g36510, Tp6g37170, Tp6g37920, Tp6g37950, Tp6g38020, Tp6g38100, Tp6g38110, Tp6g38180, Tp6g38190, Tp6g38220, Tp6g38950, Tp6g38960, Tp6g39170, Tp6g39720, Tp6g40010, Tp6g40680, Tp6g40770, Tp6g40800,
Tp7g03540, Tp7g11490, Tp7g12110, Tp7g12200, Tp7g12340, Tp7g13990, Tp7g14360, Tp7g16100, Tp7g16600, Tp7g16750, Tp7g17900, Tp7g18020, Tp7g18180, Tp7g19070, Tp7g19630, Tp7g19640, Tp7g19880, Tp7g19990, Tp7g20890, Tp7g21980, Tp7g22220, Tp7g22230, Tp7g22830, Tp7g23580, Tp7g23660,
Tp7g23750, Tp7g24020, Tp7g24230, Tp7g24640, Tp7g24700, Tp7g24850, Tp7g25030, Tp7g25450, Tp7g25470, Tp7g25960, Tp7g25970, Tp7g28270, Tp7g28720, Tp7g28910, Tp7g29210, Tp7g30190, Tp7g30610, Tp7g30860, Tp7g31070, Tp7g31350, Tp7g31660, Tp7g31970, Tp7g32120, Tp7g32480, Tp7g33480,
Tp7g33720, Tp7g35550, Tp7g35870, Tp7g35880, Tp7g36880, Tp7g37130, Tp7g37220

Regulon: Tp4g26940 targets
